MapMan bin: Protein biosynthesis > ribosome biogenesis > rRNA biosynthesis > post-transcriptional rRNA modification > pseudouridylation > H/ACA small nucleolar ribonucleoprotein (snoRNP) rRNA pseudouridylation complex > core component Nop10
Species: Capsicum annuum
Database: MapMan bin assignment (PLAZA 5.0)
Identifier: 17.1.1.2.2.1.3
Parent bin: Protein biosynthesis > ribosome biogenesis > rRNA biosynthesis > post-transcriptional rRNA modification > pseudouridylation > H/ACA small nucleolar ribonucleoprotein (snoRNP) rRNA pseudouridylation complex

Genes assigned to this bin (3):
- CAN.G1366.15
- CAN.G304.1
- CAN.G812.22
